A KEGG organism pathway
Organism: Zonotrichia leucophrys gambelii (white-crowned sparrow) (Eukaryotes > Animals > Birds > Passeriformes)
Projected from a reference pathway through KEGG orthologs, so not all of it need apply to this organism.
Only part of this genome's gene assignments is listed here.

Reaction sequence 1:
1) Palmitoyl-CoA => 3-Dehydrosphinganine. Palmitoyl-CoA + L-Serine <=> 3-Dehydrosphinganine + CoA + CO2 (R01281, EC 2.3.1.50). Catalysed by serine palmitoyltransferase: SPTLC3 (135445035), SPTLC2 (135448316), SPTLC1 (135459764).
2) 3-Dehydrosphinganine => Sphinganine. Sphinganine + NADP+ <=> 3-Dehydrosphinganine + NADPH + H+ (R02978, EC 1.1.1.102). Catalysed by 3-dehydrosphinganine reductase: KDSR (135444167).
3) Sphinganine => Dihydroceramide. Acyl-CoA + Sphinganine <=> CoA + Dihydroceramide (R06517, EC 2.3.1.291, 2.3.1.297, 2.3.1.298, 2.3.1.299). Catalysed by sphingoid base N-stearoyltransferase: CERS1 (135458918); sphingoid base N-palmitoyltransferase: CERS6 (135450161), CERS5 (135459221); very-long-chain ceramide synthase: CERS2 (135457836), 135458935; very-long-chain ceramide synthase / ultra-long-chain ceramide synthase: CERS3 (135452174).
4) Dihydroceramide => N-Acylsphingosine. Dihydroceramide + 2 Ferrocytochrome b5 + Oxygen + 2 H+ <=> N-Acylsphingosine + 2 Ferricytochrome b5 + 2 H2O (R06519, EC 1.14.19.17). Catalysed by sphingolipid 4-desaturase/C4-monooxygenase: DEGS1 (135446050), DEGS2 (135448306).
5) N-Acylsphingosine => Sphingosine. N-Acylsphingosine + H2O <=> Fatty acid + Sphingosine (R01494, EC 3.5.1.23). Catalysed by alkaline ceramidase: ACER1 (135458948), ACER2 (135459910); acid ceramidase: ASAH1 (135446559); neutral ceramidase: 135449530.

Reaction sequence 2:
1) N-Acylsphingosine => Glucosylceramide. UDP-glucose + N-Acylsphingosine <=> UDP + Glucosylceramide (R01497, EC 2.4.1.80). Catalysed by ceramide glucosyltransferase: UGCG (135459954).
2) Glucosylceramide => Lactosylceramide. Glucosylceramide + UDP-alpha-D-galactose <=> Lactosylceramide + UDP (R03354, EC 2.4.1.274). Catalysed by beta-1,4-galactosyltransferase 6: B4GALT6 (135444408); beta-1,4-galactosyltransferase 5: B4GALT5 (135456299).

Reaction sequence 3:
1) Sphingosine => Sphingosine 1-phosphate. Sphingosine + ATP <=> Sphingosine 1-phosphate + ADP (R01926, EC 2.7.1.91). Catalysed by sphingosine kinase: SPHK1 (135455293).
2) Sphingosine 1-phosphate => Ethanolamine phosphate. Sphingosine 1-phosphate <=> Ethanolamine phosphate + Hexadecenal (R06516, EC 4.1.2.27). Catalysed by sphinganine-1-phosphate aldolase: SGPL1 (135449935).

Reaction sequence 4:
1) N-Acylsphingosine => Galactosylceramide. UDP-alpha-D-galactose + N-Acylsphingosine <=> UDP + Galactosylceramide (R01500, EC 2.4.1.47). Catalysed by ceramide galactosyltransferase: UGT8 (135447016), 135449503.
2) Galactosylceramide => Sulfatide. 3'-Phosphoadenylyl sulfate + Galactosylceramide <=> Adenosine 3',5'-bisphosphate + Sulfatide (R04017, EC 2.8.2.11). Catalysed by galactosylceramide sulfotransferase: GAL3ST1 (135454661).
3) New starting compound: 1-Alkyl-2-acylglycerol => Galactosyl-1-alkyl-2-acylglycerol. 1-Alkyl-2-acylglycerol + UDP-alpha-D-galactose <=> Galactosyl-1-alkyl-2-acylglycerol + UDP (R10804, EC 2.4.1.47). Catalysed by ceramide galactosyltransferase: UGT8, 135449503.
4) Galactosyl-1-alkyl-2-acylglycerol => Seminolipid. 3'-Phosphoadenylyl sulfate + Galactosyl-1-alkyl-2-acylglycerol <=> Adenosine 3',5'-bisphosphate + Seminolipid (R10805, EC 2.8.2.11). Catalysed by galactosylceramide sulfotransferase: GAL3ST1.

Further reactions:
Dihydroceramide => Sphinganine. Dihydroceramide + H2O <=> Fatty acid + Sphinganine (R06518, EC 3.5.1.23). Catalysed by dihydroceramidase: ACER3 (135451376); acid ceramidase: ASAH1; neutral ceramidase: 135449530.
Sphinganine => Sphinganine 1-phosphate. ATP + Sphinganine <=> ADP + Sphinganine 1-phosphate (R02976, EC 2.7.1.91). Catalysed by sphingosine kinase: SPHK1.
Sphinganine 1-phosphate => Ethanolamine phosphate. Sphinganine 1-phosphate <=> Ethanolamine phosphate + Hexadecanal (R02464, EC 4.1.2.27). Catalysed by sphinganine-1-phosphate aldolase: SGPL1.
Sphinganine 1-phosphate => Sphinganine. Sphinganine 1-phosphate + H2O <=> Sphinganine + Orthophosphate (R06520, EC 3.1.3.4). Catalysed by phospholipid phosphatase: PLPP3 (135451098), PLPP2 (135458955), PLPP1 (135460178); sphingosine-1-phosphate phosphatase 1: SGPP1 (135448365); sphingosine-1-phosphate phosphotase 2: SGPP2 (135451734).
Phytoceramide => Phytosphingosine. Phytoceramide + H2O <=> Fatty acid + Phytosphingosine (R06528, EC 3.5.1.23). Catalysed by acid ceramidase: ASAH1; neutral ceramidase: 135449530.
N-Acylsphingosine => Ceramide 1-phosphate. ATP + N-Acylsphingosine <=> ADP + Ceramide 1-phosphate (R01495, EC 2.7.1.138). Catalysed by ceramide kinase: CERK (135442699).
Ceramide 1-phosphate => N-Acylsphingosine. Ceramide 1-phosphate + H2O <=> N-Acylsphingosine + Orthophosphate (R06522, EC 3.1.3.4). Catalysed by phospholipid phosphatase: PLPP3, PLPP2, PLPP1; sphingosine-1-phosphate phosphatase 1: SGPP1; sphingosine-1-phosphate phosphotase 2: SGPP2.
Galactosylceramide => N-Acylsphingosine. Galactosylceramide + H2O <=> D-Galactose + N-Acylsphingosine (R03617, EC 3.2.1.46). Catalysed by galactosylceramidase: GALC (135448259).
Sphingomyelin => N-Acylsphingosine. Sphingomyelin + H2O <=> N-Acylsphingosine + Choline phosphate (R02541, EC 3.1.4.12). Catalysed by sphingomyelin phosphodiesterase: SMPD1 (135443961); sphingomyelin phosphodiesterase 2: SMPD2 (135458266); sphingomyelin phosphodiesterase 3: SMPD3 (135452678); sphingomyelin phosphodiesterase 4: SMPD4 (135454715); ectonucleotide pyrophosphatase/phosphodiesterase family member 7: ENPP7 (135455566).
N-Acylsphingosine <=> Sphingomyelin. N-Acylsphingosine + Phosphatidylcholine <=> Sphingomyelin + 1,2-Diacyl-sn-glycerol (R08969, EC 2.7.8.27). Catalysed by sphingomyelin synthase / ceramide phosphoethanolamine synthase / phosphatidylethanolamine phospholipase C: SGMS2 (135446722), SGMS1 (135449673).
N-Acylsphingosine => Ceramide phosphoethanolamine. Phosphatidylethanolamine + N-Acylsphingosine <=> Ceramide phosphoethanolamine + 1,2-Diacyl-sn-glycerol (R13541, EC 2.7.8.48). Catalysed by sphingomyelin synthase / ceramide phosphoethanolamine synthase / phosphatidylethanolamine phospholipase C: SGMS2, SGMS1; ceramide phosphoethanolamine synthase / phosphatidylethanolamine phospholipase C: SAMD8 (135449321).
Digalactosylceramide => Galactosylceramide. Digalactosylceramide + H2O <=> Galactosylceramide + D-Galactose (R04019, EC 3.2.1.22). Catalysed by alpha-galactosidase: GLA (135447909).
Sulfatide => Galactosylceramide. Sulfatide + H2O <=> Galactosylceramide + Sulfate (R04856, EC 3.1.6.8). Catalysed by arylsulfatase A: ARSA (135442847).
Digalactosylceramide => Digalactosylceramide sulfate. 3'-Phosphoadenylyl sulfate + Digalactosylceramide <=> Adenosine 3',5'-bisphosphate + Digalactosylceramide sulfate (R05105, EC 2.8.2.11). Catalysed by galactosylceramide sulfotransferase: GAL3ST1.
Sphingosine => N-Acylsphingosine. Acyl-CoA + Sphingosine <=> CoA + N-Acylsphingosine (R01496, EC 2.3.1.291, 2.3.1.297, 2.3.1.298, 2.3.1.299). Catalysed by sphingoid base N-stearoyltransferase: CERS1; sphingoid base N-palmitoyltransferase: CERS6, CERS5; very-long-chain ceramide synthase: CERS2, 135458935; very-long-chain ceramide synthase / ultra-long-chain ceramide synthase: CERS3.
Sphingosine => Psychosine. UDP-alpha-D-galactose + Sphingosine <=> UDP + Psychosine (R01928, EC 2.4.1.47). Catalysed by ceramide galactosyltransferase: UGT8, 135449503.
Psychosine => Sphingosine. Psychosine + H2O <=> D-Galactose + Sphingosine (R13179, EC 3.2.1.46). Catalysed by galactosylceramidase: GALC.
Glucosylceramide => N-Acylsphingosine. Glucosylceramide + H2O <=> D-Glucose + N-Acylsphingosine (R01498, EC 3.2.1.45). Catalysed by non-lysosomal glucosylceramidase: GBA2 (135459566).
Lactosylceramide => Glucosylceramide. Lactosylceramide + H2O <=> Glucosylceramide + D-Galactose (R03355, EC 3.2.1.23). Catalysed by beta-galactosidase: GLB1 (135443922).
Lactosylceramide => Lactosylceramide sulfate. 3'-Phosphoadenylyl sulfate + Lactosylceramide <=> Adenosine 3',5'-bisphosphate + Lactosylceramide sulfate (R12960, EC 2.8.2.11). Catalysed by galactosylceramide sulfotransferase: GAL3ST1.
Lactosylceramide sulfate => Lactosylceramide. Lactosylceramide sulfate + H2O <=> Lactosylceramide + Sulfate (R12961, EC 3.1.6.8). Catalysed by arylsulfatase A: ARSA.
Lactosylceramide sulfate => Gangliotriaosylceramide-II3 sulfate. UDP-N-acetyl-D-galactosamine + Lactosylceramide sulfate <=> UDP + Gangliotriaosylceramide-II3 sulfate (R12962, EC 2.4.1.92). Catalysed by (N-Acetylneuraminyl)-galactosylglucosylceramide N-acetylgalactosaminyltransferase: B4GALNT1 (135459182).
Gangliotriaosylceramide-II3 sulfate => Lactosylceramide sulfate. Gangliotriaosylceramide-II3 sulfate + H2O <=> Lactosylceramide sulfate + N-Acetyl-D-galactosamine (R12963, EC 3.2.1.52). Catalysed by hexosaminidase: HEXA (135452400), HEXB (135460164).
Sphingosine 1-phosphate => Sphingosine. Sphingosine 1-phosphate + H2O <=> Sphingosine + Orthophosphate (R06521, EC 3.1.3.4). Catalysed by phospholipid phosphatase: PLPP3, PLPP2, PLPP1; sphingosine-1-phosphate phosphatase 1: SGPP1; sphingosine-1-phosphate phosphotase 2: SGPP2.
GM4 => Galactosylceramide. Galactosylceramide + N-Acetylneuraminate <=> GM4 + H2O (R04018, EC 3.2.1.18). Catalysed by sialidase-2/3/4: NEU3 (135443624), NEU2 (135451842), NEU4 (135451845).
Globoside => alpha-D-Galactosyl-(1->4)-beta-D-galactosyl-(1->4)-beta-D-glucosyl-(1<->1)-ceramide. alpha-D-Galactosyl-(1->4)-beta-D-galactosyl-(1->4)-beta-D-glucosyl-(1<->1)-ceramide + N-Acetyl-D-galactosamine <=> Globoside + H2O (R04184, EC 3.2.1.52). Catalysed by hexosaminidase: HEXA, HEXB.
alpha-D-Galactosyl-(1->4)-beta-D-galactosyl-(1->4)-beta-D-glucosyl-(1<->1)-ceramide => Lactosylceramide. alpha-D-Galactosyl-(1->4)-beta-D-galactosyl-(1->4)-beta-D-glucosyl-(1<->1)-ceramide + H2O <=> D-Galactose + Lactosylceramide (R03618, EC 3.2.1.22). Catalysed by alpha-galactosidase: GLA.
D-Galactosyl-N-acetyl-D-galactosaminyl-(N-acetylneuraminyl)-D-galactosyl-D-glucosylceramide => N-Acetyl-D-galactosaminyl-(N-acetylneuraminyl)-D-galactosyl-D-glucosylceramide. D-Galactosyl-N-acetyl-D-galactosaminyl-(N-acetylneuraminyl)-D-galactosyl-D-glucosylceramide + H2O <=> N-Acetyl-D-galactosaminyl-(N-acetylneuraminyl)-D-galactosyl-D-glucosylceramide + D-Galactose (R04633, EC 3.2.1.23). Catalysed by beta-galactosidase: GLB1.
N-Acetyl-D-galactosaminyl-(N-acetylneuraminyl)-D-galactosyl-D-glucosylceramide => GM3. N-Acetyl-D-galactosaminyl-(N-acetylneuraminyl)-D-galactosyl-D-glucosylceramide + H2O <=> GM3 + N-Acetyl-D-galactosamine (R04586, EC 3.2.1.52). Catalysed by hexosaminidase: HEXA, HEXB.
GM3 => Lactosylceramide. Lactosylceramide + N-Acetylneuraminate <=> GM3 + H2O (R03491, EC 3.2.1.18). Catalysed by sialidase-2/3/4: NEU3, NEU2, NEU4.
GA1 => GA2. GA1 + H2O <=> GA2 + D-Galactose (R05112, EC 3.2.1.23). Catalysed by beta-galactosidase: GLB1.
GA2 => Lactosylceramide. GA2 + H2O <=> Lactosylceramide + N-Acetyl-D-galactosamine (R03492, EC 3.2.1.52). Catalysed by hexosaminidase: HEXA, HEXB.
D-Glucosylsphingosine => Sphingosine. D-Glucosylsphingosine + H2O <=> D-Glucose + Sphingosine (R13178, EC 3.2.1.45). Catalysed by non-lysosomal glucosylceramidase: GBA2.

Other genes on the map:
GM2A (135453789): ganglioside GM2 activator [K12383]

The pathway described above: Sphingolipid metabolism - Zonotrichia leucophrys gambelii (white-crowned sparrow)
KEGG pathway zle00600
Class: Metabolism > Lipid metabolism

Modules complete in this genome:
Lactosylceramide biosynthesis (M00066)
Sphingosine biosynthesis (M00099)
Sphingosine degradation (M00100)
Sulfoglycolipids biosynthesis, ceramide/1-alkyl-2-acylglycerol => sulfatide/seminolipid (M00067)
Ceramide biosynthesis (M00094)
